EMBL GEMs Clostridium algidicarnis B3: Folate Metabolism
Organism: Clostridium algidicarnis B3
11 reactions and 13 genes.
The model file names no subsystems; reactions are grouped by the subsystem or pathway that their identifiers have in BiGG, VMH, KEGG or MetaCyc, so a group may be only a fragment of its pathway.

1. Formimidoyltransferase cyclodeaminase reversible (FTCD), EC 4.3.1.4
   2 H+ + 5forthf c → 5,10-Methenyltetrahydrofolate + Ammonium  (cytosol)

2. Methenyltetrahydrofolate cyclohydrolase (MTHFC), EC 3.5.4.9
   H2O + 5,10-Methenyltetrahydrofolate ⇌ 10-Formyltetrahydrofolate + H+  (cytosol)
   Genes: BV55_RS0103960 [WP_029451479_1] or BV55_RS0112695 [WP_029453184_1] or BV55_RS0112975 [WP_029453238_1]

3. Methylenetetrahydrofolate dehydrogenase (NADP) (MTHFD), EC 1.5.1.5
   5,10-Methylenetetrahydrofolate + NADP+ ⇌ 5,10-Methenyltetrahydrofolate + NADPH  (cytosol)
   Genes: BV55_RS0112695 [WP_029453184_1]

4. Glycolaldehyde dehydrogenase (GCALDD), EC 1.2.1.21
   Glycolaldehyde + H2O + NAD+ → Glycolate + 2 H+ + NADH  (cytosol)
   Genes: BV55_RS0102135 [WP_029451081_1]

5. Formimidoyltransferase cyclodeaminase (GLUFORT), EC 4.3.1.4
   L-Glutamate + 5forthf c ⇌ H+ + 5,6,7,8-Tetrahydrofolate + N-Formimidoyl-L-glutamate  (cytosol)
   Genes: ftcD [WP_029450965_1]

6. Formate-tetrahydrofolate ligase (FTHFLi), EC 6.3.4.3
   ATP + Formate + 5,6,7,8-Tetrahydrofolate → 10-Formyltetrahydrofolate + ADP + Phosphate  (cytosol)
   Genes: BV55_RS0103960 [WP_029451479_1] or BV55_RS0112695 [WP_029453184_1]

7. Glycine Cleavage System (GLYCL), EC 2.1.2.10
   Glycine + NAD+ + 5,6,7,8-Tetrahydrofolate → CO2 + 5,10-Methylenetetrahydrofolate + NADH + Ammonium  (cytosol)
   Genes: lpdA [WP_029451114_1] and gcvPB [WP_029451115_1] and gcvPA [WP_029451117_1] and gcvH [WP_029451118_1] and gcvT [WP_029451119_1]

8. 2-amino-4-hydroxy-6-hydroxymethyldihydropteridine diphosphokinase (HPPK)
   ATP + 2 Amino 4 hydroxy 6 hydroxymethyl 7 8 dihydropteridine → AMP + H+ + 2 Amino 4 hydroxy 6 hydroxymethyl 7 8 dihydropteridine diphosphate  (cytosol)
   Genes: folK [WP_029452326_1]

9. Dihydropteroate synthase (FOLD3), EC 2.5.1.15
   4-Aminobenzoate + 2 Amino 4 hydroxy 6 hydroxymethyl 7 8 dihydropteridine diphosphate → Dihydropteroate + Diphosphate  (cytosol)
   Genes: folP [WP_035794318_1]

10. Dihydrofolate reductase (DHFOR2)
   7,8-Dihydrofolate + NADP+ ⇌ NADPH + Folate  (cytosol)
   Genes: BV55_RS0106080 [WP_029451923_1]

11. Folate reductase (FOLR2), EC 1.5.1.3
   NADPH + Folate → 7,8-Dihydrofolate + NADP+  (cytosol)
   Genes: BV55_RS0106080 [WP_029451923_1]

Genes: BV55_RS0106080, folP, BV55_RS0103960, BV55_RS0112695, BV55_RS0102135, ftcD, lpdA, gcvPB, gcvPA, gcvH, gcvT, folK, BV55_RS0112975